Streptomycin biosynthesis - Dyadobacter fermentans
KEGG pathway dfe00521
Organism: Dyadobacter fermentans (Prokaryotes > Bacteria > Bacteroidota > Dyadobacter)
Derived from the reference map by orthology, which does not show that the pathway is active here.
Class: Metabolism > Biosynthesis of other secondary metabolites

dTDP-L-Rha biosynthesis, Glc-1P => dTDP-L-Rha (module M00793, complete in this genome):
1. D-Glucose 1-phosphate => dTDP-glucose. dTTP + D-Glucose 1-phosphate <=> Diphosphate + dTDP-glucose (R02328, EC 2.7.7.24). Catalysed by glucose-1-phosphate thymidylyltransferase: Dfer_2896.
2. dTDP-glucose => dTDP-4-oxo-6-deoxy-D-glucose. dTDP-glucose <=> dTDP-4-oxo-6-deoxy-D-glucose + H2O (R06513, EC 4.2.1.46). Catalysed by dTDP-glucose 4,6-dehydratase: Dfer_2895, Dfer_3000.
3. dTDP-4-oxo-6-deoxy-D-glucose <=> dTDP-4-dehydro-beta-L-rhamnose (R06514, EC 5.1.3.13). Catalysed by dTDP-4-dehydrorhamnose 3,5-epimerase: Dfer_3931, Dfer_2965.
4. dTDP-4-dehydro-beta-L-rhamnose => dTDP-L-rhamnose. dTDP-L-rhamnose + NADP+ <=> dTDP-4-dehydro-beta-L-rhamnose + NADPH + H+ (R02777, EC 1.1.1.133). Catalysed by dTDP-4-dehydrorhamnose reductase: Dfer_0045, Dfer_3226.

Further reactions:
  D-Glucose 1-phosphate <=> D-Glucose 6-phosphate (R08639, EC 5.4.2.2). Catalysed by phosphoglucomutase: Dfer_4939.
  D-Glucose 6-phosphate <=> 1D-myo-Inositol 3-phosphate (R07324, EC 5.5.1.4). Catalysed by myo-inositol-1-phosphate synthase: Dfer_3127.
  1D-myo-Inositol 3-phosphate => myo-Inositol. 1D-myo-Inositol 3-phosphate + H2O <=> myo-Inositol + Orthophosphate (R01187, EC 3.1.3.25). Catalysed by myo-inositol-1(or 4)-monophosphatase: Dfer_4997.
  myo-Inositol => 2,4,6/3,5-Pentahydroxycyclohexanone. myo-Inositol + NAD+ <=> 2,4,6/3,5-Pentahydroxycyclohexanone + NADH + H+ (R01183, EC 1.1.1.18). Catalysed by myo-inositol 2-dehydrogenase / D-chiro-inositol 1-dehydrogenase: Dfer_5698, Dfer_4066.
  D-Glucose => D-Glucose 6-phosphate. ATP + D-Glucose <=> ADP + D-Glucose 6-phosphate (R00299, EC 2.7.1.2). Catalysed by glucokinase: Dfer_4328, Dfer_3960.

Modules complete in this genome:
  dTDP-L-Rha biosynthesis, Glc-1P => dTDP-L-Rha (M00793)
